Organism: Mus musculus
EC: 6.3.4.4
Copies in the complex: 2

Function
Component of the purine nucleotide cycle (PNC), which interconverts IMP and AMP to regulate the nucleotide levels in various tissues, and which contributes to glycolysis and ammoniagenesis. Catalyzes the first committed step in the biosynthesis of AMP from IMP.

Reactions catalysed
Guanosine triphosphate + Inosinic acid + L-Aspartic acid <=> Guanosine diphosphate + Phosphate + Adenylsuccinic acid

Enzyme or complex: Adenylosuccinate synthetase isozyme 2 (Adenylosuccinate synthetase isozyme 1, Adssl1, UniProt P28650)